Path2Models BMID000000141763: Carbon fixation pathways in prokaryotes
Organism: Leishmania major strain Friedlin
21 reactions and 49 genes.
The model assigns no subsystems; reactions are grouped by the KEGG pathway of their KEGG reaction, so a group may be only a fragment of its pathway. Arrows are two-way because the pipeline did not curate directions.

reaction | equation | compartment | EC | gene rule | PMID
MNXR4958_i: Succinate:CoA ligase (ADP-forming) | ADP + phosphate + succinyl-CoA(5-) <-> CoA + succinate(2-) + ATP | intracellular | 6.2.1.4, 6.2.1.5 | LMJF_25_2130 or LMJF_25_2140 or LMJF_36_2950 | -
MNXR55430_i: Succinate:(acceptor) oxidoreductase | H(+) + succinate(2-) + FAD <-> H(+) + FADH2 + fumarate(2-) | intracellular | 1.3.5.1, 1.3.99.1 | LMJF_24_1630 | -
MNXR2338_i: (S)-malate hydro-lyase (fumarate-forming) | H2O + fumarate(2-) <-> (S)-malate | intracellular | 4.2.1.2 | LMJF_24_0320 or MetaCyc_G3IU_4944_MONOMER | -
MNXR3464_i: (S)-malate:NAD+ oxidoreductase | H(+) + NADH(2-) + oxaloacetate <-> NAD(+) + (S)-malate | intracellular | 1.1.1.299, 1.1.1.37, 1.1.1.38 | gMDH or cMDH or LMJF_34_0130 or LMJF_34_0140 or LMJF_34_0150 or mMDH or MetaCyc_G3IU_1743_MONOMER or MetaCyc_G3IU_1742_MONOMER or MetaCyc_G3IU_1741_MONOMER or MetaCyc_G3IU_1740_MONOMER | -
MNXR2899_i: (S)-3-Hydroxybutanoyl-CoA:NAD+ oxidoreductase | H(+) + NADH(2-) + acetoacetyl-CoA(4-) <-> (S)-3-hydroxybutanoyl-CoA(4-) + NAD(+) | intracellular | 1.1.1.157, 1.1.1.211, 1.1.1.35 | LMJF_24_2030 or LMJF_36_1140 | -
MNXR3644_i: 5-methyltetrahydrofolate:NAD+ oxidoreductase | H(+) + NADH(2-) + (6R)-5,10-methylenetetrahydrofolate <-> 5-methyltetrahydrofolate(2-) + NAD(+) | intracellular | 1.5.1.20 | LMJF_36_6390 or MetaCyc_G3IU_69_MONOMER | -
MNXR30609_i: isocitrate hydro-lyase (cis-aconitate-forming) | H2O + cis-aconitate(3-) <-> isocitrate(3-) | intracellular | 4.2.1.3 | LMJF_18_0510 | -
MNXR31729_i: Isocitrate:NADP+ oxidoreductase (decarboxylating) | CO(2) + 2-oxoglutarate + NADPH <-> NADP(+) + isocitrate(3-) | intracellular | 1.1.1.42 | LMJF_10_0290 or LMJF_33_2550 | -
MNXR3642_i: 5,10-methylenetetrahydrofolate:NADP+ oxidoreductase | (6R)-5,10-methylenetetrahydrofolate + NADP(+) <-> (6R)-5,10-methenyltetrahydrofolate + NADPH | intracellular | 1.5.1.5 | MetaCyc_G3IU_5323_MONOMER or MetaCyc_G3IU_4454_MONOMER | -
MNXR3641_i: 5,10-Methenyltetrahydrofolate 5-hydrolase (decyclizing) | H2O + (6R)-5,10-methenyltetrahydrofolate <-> H(+) + 10-formyltetrahydrofolate(2-) | intracellular | 3.5.4.9, 6.3.4.3 | MetaCyc_G3IU_4454_MONOMER | -
MNXR2319_i: Formate:tetrahydrofolate ligase (ADP-forming) | ATP + formate + (6S)-5,6,7,8-tetrahydrofolate <-> 10-formyltetrahydrofolate(2-) + ADP + phosphate | intracellular | 3.5.4.9, 6.3.4.3 | MetaCyc_G3IU_3007_MONOMER | -
MNXR443_i: citrate hydro-lyase (cis-aconitate-forming) | H2O + cis-aconitate(3-) <-> citrate | intracellular | 4.2.1.3, 4.2.1.4 | LMJF_18_0510 or MetaCyc_G3IU_6061_MONOMER | -
MNXR389_i: acetyl-CoA:oxaloacetate C-acetyltransferase [(pro-S)-carboxymethyl-forming, ADP-phosphorylating] | CoA + citrate + ATP <-> acetyl-CoA(4-) + oxaloacetate + ADP + phosphate | intracellular | 2.3.3.8, 4.1.3.6 | LMJF_18_0670 or LMJF_18_0680 | -
MNXR453_i: Acetate:CoA ligase (AMP-forming) | diphosphate(3-) + AMP + acetyl-CoA(4-) <-> CoA + acetate + ATP | intracellular | 6.2.1.1 | LMJF_23_0540 or LMJF_23_0710 or MetaCyc_G3IU_5121_MONOMER or MetaCyc_G3IU_5093_MONOMER | -
MNXR358_i: Acetyl-CoA:carbon-dioxide ligase (ADP-forming) | H(+) + malonyl-CoA(5-) + ADP + phosphate <-> acetyl-CoA(4-) + ATP + bicarbonate | intracellular | 6.4.1.2 | LMJF_31_2970 | -
MNXR4384_i: Propanoyl-CoA:carbon-dioxide ligase (ADP-forming) | H(+) + (S)-methylmalonyl-CoA(5-) + ADP + phosphate <-> ATP + bicarbonate + propionyl-CoA(4-) | intracellular | 6.4.1.3 | LMJF_28_0490 | -
MNXR56605_i: pyruvate:ferredoxin 2-oxidoreductase (CoA-acetylating) | H(+) + CO(2) + reduced ferredoxin + acetyl-CoA(4-) <-> CoA + oxidized ferredoxin + pyruvate | intracellular | 1.2.7.-, 1.2.7.1 | LMJF_18_1380 or LMJF_21_0550 or LMJF_25_1710 or LMJF_31_2640 or LMJF_31_2650 or GCVL-2 or LMJF_36_2660 | -
MNXR3972_i: 2-oxoglutarate:ferredoxin oxidoreductase (decarboxylating) | 2 H(+) + CO(2) + 2 reduced ferredoxin + succinyl-CoA(5-) <-> CoA + 2 oxidized ferredoxin + 2-oxoglutarate | intracellular | 1.2.7.3 | LMJF_28_2420 or LMJF_31_2640 or LMJF_31_2650 or GCVL-2 or LMJF_36_3470 | -
MNXR4389_i: ATP:pyruvate,phosphate phosphotransferase | pyruvate + ATP + phosphate <-> H(+) + diphosphate(3-) + AMP + phosphoenolpyruvate | intracellular | 2.7.9.1 | LMJF_11_1000 or MetaCyc_G3IU_7116_MONOMER | -
MNXR4414_i: ATP:pyruvate,water phosphotransferase | H2O + pyruvate + ATP <-> 2 H(+) + AMP + phosphoenolpyruvate + phosphate | intracellular | 2.7.9.2 | LMJF_35_0020 or LMJF_35_0030 | -
MNXR3601_i: Methylmalonyl-CoA epimerase | (R)-methylmalonyl-CoA(5-) <-> (S)-methylmalonyl-CoA(5-) | intracellular | 5.1.99.1 | LMJF_26_0020 | -

Genes: LMJF_23_0540, LMJF_23_0710, MetaCyc_G3IU_5121_MONOMER, MetaCyc_G3IU_5093_MONOMER, LMJF_25_2130, LMJF_25_2140, LMJF_36_2950, LMJF_24_0320, MetaCyc_G3IU_4944_MONOMER, LMJF_18_0510, MetaCyc_G3IU_6061_MONOMER, gMDH, cMDH, LMJF_34_0130, LMJF_34_0140, LMJF_34_0150, mMDH, MetaCyc_G3IU_1743_MONOMER, MetaCyc_G3IU_1742_MONOMER, MetaCyc_G3IU_1741_MONOMER, MetaCyc_G3IU_1740_MONOMER, LMJF_24_2030, LMJF_36_1140, LMJF_26_0020, LMJF_28_0490, LMJF_10_0290, LMJF_33_2550, LMJF_11_1000, MetaCyc_G3IU_7116_MONOMER, LMJF_31_2970, LMJF_36_6390, MetaCyc_G3IU_69_MONOMER, LMJF_18_1380, LMJF_21_0550, LMJF_25_1710, LMJF_31_2640, LMJF_31_2650, GCVL-2, LMJF_36_2660, LMJF_18_0670, LMJF_18_0680, LMJF_35_0020, LMJF_35_0030, LMJF_28_2420, LMJF_36_3470, LMJF_24_1630, MetaCyc_G3IU_5323_MONOMER, MetaCyc_G3IU_4454_MONOMER, MetaCyc_G3IU_3007_MONOMER